Organism: Physcomitrium patens
Source: MapMan bin assignment (MapMan 3, cosmoss V1.6)

Neutral (8):
Pp1s313_22V6.1, Pp1s32_177V6.1, Pp1s261_25V6.1, Pp1s15_44V6.1, Pp1s245_40V6.1, Pp1s333_36V6.1, Pp1s227_41V6.1, Pp1s279_35V6.1

Cell wall (9):
Pp1s177_28V6.1, Pp1s177_28V6.2, Pp1s177_28V6.3, Pp1s177_28V6.4, Pp1s177_28V6.5, Pp1s18_302V6.1, Pp1s371_32V6.1, Pp1s371_32V6.2, Pp1s51_338V6.1

Vacuolar (4):
Pp1s238_22V6.1, Pp1s238_23V6.1, Pp1s405_3V6.1, Pp1s66_29V6.1

MapMan bin: major CHO metabolism > degradation > sucrose > invertases
Identifier: 2.2.1.3
Parent bin: major CHO metabolism > degradation > sucrose
Child terms with annotated genes: major CHO metabolism > degradation > sucrose > invertases > neutral (8); major CHO metabolism > degradation > sucrose > invertases > cell wall (9); major CHO metabolism > degradation > sucrose > invertases > vacuolar (4)
